L-threonine biosynthesis in Actinotignum schaalii FB123-CNA-2

Class: Amino-acid biosynthesis. Proteins placed by automatic annotation (unreviewed entries).

Sub-pathway: L-threonine from L-aspartate
Step 1 of 5: aspartate kinase (EC 2.7.2.4). Genes: HMPREF9237_01773 (S2W0D1)
  L-aspartate + ATP = 4-phospho-L-aspartate + ADP [RHEA:23776]
Step 2 of 5: aspartate-semialdehyde dehydrogenase (EC 1.2.1.11). Genes: asd (HMPREF9237_01774, S2VEY8)
  L-aspartate 4-semialdehyde + phosphate + NADP(+) = 4-phospho-L-aspartate + NADPH + H(+) [RHEA:24284]
Step 3 of 5: homoserine dehydrogenase (EC 1.1.1.3). Genes: HMPREF9237_00092 (S2VP16)
  L-homoserine + NAD(+) = L-aspartate 4-semialdehyde + NADH + H(+) [RHEA:15757]
  L-homoserine + NADP(+) = L-aspartate 4-semialdehyde + NADPH + H(+) [RHEA:15761]
Step 4 of 5: homoserine kinase (EC 2.7.1.39). Genes: thrB (HMPREF9237_00091, S2VR19)
  L-homoserine + ATP = O-phospho-L-homoserine + ADP + H(+) [RHEA:13985]
